AGORA2 Vibrio parahaemolyticus PCV08 7: Thiamine metabolism
Organism: Vibrio parahaemolyticus PCV08 7
14 reactions and 22 genes.

reaction | equation | compartment | EC | gene rule | PMID
AHMMPS: 4-amino-5-hydroxymethyl-2-methylpyrimidine synthetase | 5-amino-1-(5-phospho-D-ribosyl)imidazole + H2O -> 4-Amino-5-hydroxymethyl-2-methylpyrimidine + glycolaldehyde + 0.5 O2 + phosphate | cytosol | - | VPPCV08_RS0122535 | -
HMPK1: hydroxymethylpyrimidine kinase (ATP) | 4-Amino-5-hydroxymethyl-2-methylpyrimidine + ATP -> 4-Amino-2-methyl-5-phosphomethylpyrimidine + ADP + H+ | cytosol | 2.7.1.49 | VPPCV08_RS0106375 | -
PMPK: phosphomethylpyrimidine kinase | 4-Amino-2-methyl-5-phosphomethylpyrimidine + ATP -> 2-Methyl-4-amino-5-hydroxymethylpyrimidine diphosphate + ADP | cytosol | 2.7.4.7 | 1276919.3.1271_18.peg | -
TMPPP: thiamine-phosphate diphosphorylase | 2-Methyl-4-amino-5-hydroxymethylpyrimidine diphosphate + 4-Methyl-5-(2-phosphoethyl)-thiazole + H+ -> Diphosphate + Thiamin monophosphate | cytosol | 2.5.1.3 | VPPCV08_RS0122530 or VPPCV08_RS0106405 | -
TMPK: thiamine-phosphate kinase | ATP + Thiamin monophosphate -> ADP + Thiamine diphosphate | cytosol | 2.7.4.16 | WP_005496252.1 or VPPCV08_RS0123455 | -
TMPPP_1: Thiamine-phosphate diphosphorylase | 2-Methyl-4-amino-5-hydroxymethylpyrimidine diphosphate + 4-Methyl-5-[2-(phosphonooxy)ethyl]-1,3-thiazole-2-carboxylate + 2 H+ <-> CO2 + Diphosphate + Thiamin monophosphate | cytosol | - | 1276919.3.1277_5.peg or 1276919.3.4431_5.peg | -
AMPMS2: 4-amino-2-methyl-5-phosphomethylpyrimidine synthetase | 5-amino-1-(5-phospho-D-ribosyl)imidazole + H2O + NAD+ -> 4-Amino-2-methyl-5-phosphomethylpyrimidine + 2 Formate + 3 H+ + NADH | cytosol | - | - | -
AMPMS3: 4-amino-2-methyl-5-phosphomethylpyrimidine synthetase | 5-amino-1-(5-phospho-D-ribosyl)imidazole + S-Adenosyl-L-methionine -> 4-Amino-2-methyl-5-phosphomethylpyrimidine + carbon monoxide + 5-Deoxyadenosine + Formate + 2 H+ + L-methionine | cytosol | - | 1276919.3.4432_16.peg | -
THII: tRNA uracil 4-sulfurtransferase | Adenylyl-[ThiS protein] + S-sulfanylcysteine-[IscS protein] + NADPH <-> AMP + HS-[IscS protein] + NADP+ + Thiocarboxy-[ThiS protein] | cytosol | - | 1276919.3.4595_21.peg | -
DXYTST: Thiazole synthase | 1-deoxy-D-xylulose 5-phosphate + Iminoglycine + Thiocarboxy-[ThiS protein] <-> 2-[(2R,5Z)-2-Carboxy-4-methylthiazol-5(2H)-ylidene]ethyl phosphate + 2 H2O + H+ + [ThiS protein] | cytosol | - | 1276919.3.4428.peg | -
THZPSN: thiazole phosphate synthesis | ATP + L-cysteine + 1-deoxy-D-xylulose 5-phosphate + L-tyrosine -> 4-Hydroxy-benzyl alcohol + 4-Methyl-5-(2-phosphoethyl)-thiazole + L-alanine + AMP + CO2 + H2O + H+ + Diphosphate | cytosol | - | unknown gene and VPPCV08_RS0108200 and unknown gene and VPPCV08_RS0122515 and VPPCV08_RS0122525 and VPPCV08_RS0122520 | -
TMK: thiamine kinase | ATP + Thiamin -> ADP + H+ + Thiamin monophosphate | cytosol | 2.7.1.89 | VPPCV08_RS0116705 or WP_021485339.1 | -
TMN: thiaminase | H2O + Thiamin -> 4-Amino-5-hydroxymethyl-2-methylpyrimidine + 4-Methyl-5-(2-hydroxyethyl)-thiazole + H+ | cytosol | 3.5.99.2 | WP_005464933.1 or VPPCV08_RS0106860 | -
HETZK: hydroxyethylthiazole kinase | 4-Methyl-5-(2-hydroxyethyl)-thiazole + ATP -> 4-Methyl-5-(2-phosphoethyl)-thiazole + ADP + H+ | cytosol | 2.7.1.50 | WP_023584355.1 or VPPCV08_RS0106400 | -